Glycolysis in Methanothermus fervidus DSM 2088

Genome GCF_000166095.1 (Euryarchaeota); 7 of 18 orthologous groups present.

- RbsK, 6-phosphofructokinase, ribokinase family (COG0524; EC 2.7.1.11): MFER_RS00975 (WP_013413270.1, 306 aa), MFER_RS01565 (WP_013413389.1, 284 aa), MFER_RS05630 (WP_013414170.1, 312 aa)
  beta-D-fructose 6-phosphate + ATP = beta-D-fructose 1,6-bisphosphate + ADP + H(+)
- FbaB, Fructose bisphosphate aldolase, class IA (COG1830; EC 4.1.2.13): MFER_RS03040 (WP_013413677.1, 264 aa)
  beta-D-fructose 1,6-bisphosphate = D-glyceraldehyde 3-phosphate + dihydroxyacetone phosphate
- TpiA, Triosephosphate isomerase (COG0149; EC 5.3.1.1): MFER_RS00805 (WP_013413238.1, 222 aa)
  D-glyceraldehyde 3-phosphate = dihydroxyacetone phosphate
- GapA, Glyceraldehyde-3-phosphate dehydrogenase (COG0057; EC 1.2.1.12): MFER_RS01410 (WP_013413357.1, 337 aa)
  D-glyceraldehyde 3-phosphate + phosphate + NAD(+) = (2R)-3-phospho-glyceroyl phosphate + NADH + H(+)
- Pgk, 3-phosphoglycerate kinase (COG0126; EC 2.7.2.3): MFER_RS00800 (WP_048060529.1, 404 aa)
  (2R)-3-phosphoglycerate + ATP = (2R)-3-phospho-glyceroyl phosphate + ADP
- ApgM, Phosphoglycerate mutase, BPG-independent, archaeal type (COG3635; EC 5.4.2.12): MFER_RS00675 (WP_013413212.1, 408 aa), MFER_RS02130 (WP_013413501.1, 391 aa)
  (2R)-2-phosphoglycerate = (2R)-3-phosphoglycerate
- Eno, Enolase (COG0148; EC 4.2.1.11): MFER_RS04545 (WP_013413968.1, 416 aa)
  (2R)-2-phosphoglycerate = phosphoenolpyruvate + H2O
Not found in this genome: Glk (COG0837), Hxk (COG5026), Pgi (COG0166), OxdD (COG2140), PfkA (COG0205), Pfk2 (COG4809), Fba (COG0191), Fba1 (COG3588), GpmA (COG0588), GpmI (COG0696), PykF (COG0469)
